2795027.4 (emmamglass/ProbioticsAndWomensHealth): Cyanoamino acid metabolism
Organism: Capnocytophaga periodontitidis
3 reactions and 8 genes.
The model file names no subsystems; reactions are grouped by the subsystem or pathway that their identifiers have in BiGG, VMH, KEGG or MetaCyc, so a group may be only a fragment of its pathway.
Identifiers like capn:CBG49_12955 are KEGG genes, often of other species, which seem to stand in for this genome's matching genes.

1. (5-Glutamyl)-peptide:amino-acid 5-glutamyltransferase (rxn02791_c), EC 2.3.2.2
   L-3-Cyanoalanine + L-Glutamate <-> gamma-Glutamyl-beta-cyanoalanine + H2O  (cytosol)
   Genes: capn:CBG49_12955 or roo:G5S37_31785

2. (R)-Prunasin beta-D-glucohydrolase (rxn15343_c), EC 3.2.1.118
   H2O + (R)-Prunasin <-> Mandelonitrile + ALPHA-D-GLUCOSE  (cytosol)
   Genes: salh:HMF8227_00894 or capn:CBG49_01745 or cspu:CGC55_12170 or bis:DXK01_002960 or capn:CBG49_03815 or capn:CBG49_00250

3. amygdalin beta-glucosidase (rxn15387_c), EC 3.2.1.117
   (R)-Prunasin + ALPHA-D-GLUCOSE <-> (R)-Amygdalin + H2O  (cytosol)
   Genes: salh:HMF8227_00894 or capn:CBG49_01745 or cspu:CGC55_12170 or bis:DXK01_002960 or capn:CBG49_03815 or capn:CBG49_00250